Pathway: Pyrimidine metabolism - Thermococcus radiotolerans
KEGG pathway trl00240
Organism: Thermococcus radiotolerans (Prokaryotes > Archaea > Methanobacteriota > Thermococcus)
Genes are placed on KEGG's reference pathway by orthology. The organism may not use every step.
Class: Metabolism > Nucleotide metabolism

Pyrimidine ribonucleotide biosynthesis, UMP => UDP/UTP,CDP/CTP (module M00052, complete in this genome):
1) UMP <=> UDP. ATP + UMP <=> ADP + UDP (R00158, EC 2.7.4.22). Catalysed by uridylate kinase: A3L10_06845.
2) UDP <=> UTP. ATP + UDP <=> ADP + UTP (R00156, EC 2.7.4.6). Catalysed by nucleoside-diphosphate kinase: A3L10_01140.
3) UTP => CTP. ATP + UTP + Ammonia <=> ADP + Orthophosphate + CTP (R00571, EC 6.3.4.2). Catalysed by CTP synthase: pyrG (A3L10_04115). Alternatively: ATP + UTP + L-Glutamine + H2O <=> ADP + Orthophosphate + CTP + L-Glutamate (R00573, EC 6.3.4.2). Catalysed by CTP synthase: pyrG.
4) CTP <=> CDP. ATP + CDP <=> ADP + CTP (R00570, EC 2.7.4.6). Catalysed by nucleoside-diphosphate kinase: A3L10_01140.

De novo pyrimidine biosynthesis, glutamine (+ PRPP) => UMP (module M00051, partly present):
1) L-Glutamine => Carbamoyl phosphate. Reaction R00575. No gene is listed for this step.
2) Carbamoyl phosphate => N-Carbamoyl-L-aspartate. Carbamoyl phosphate + L-Aspartate <=> Orthophosphate + N-Carbamoyl-L-aspartate (R01397, EC 2.1.3.2). Catalysed by aspartate carbamoyltransferase catalytic subunit: A3L10_07325; aspartate carbamoyltransferase regulatory subunit: A3L10_07330.
3) N-Carbamoyl-L-aspartate <=> (S)-Dihydroorotate. (S)-Dihydroorotate + H2O <=> N-Carbamoyl-L-aspartate (R01993, EC 3.5.2.3). Catalysed by dihydroorotase: A3L10_09230.
4) (S)-Dihydroorotate <=> Orotate. (S)-Dihydroorotate + NAD+ <=> Orotate + H+ + NADH (R01869, EC 1.3.1.14). Catalysed by dihydroorotate dehydrogenase electron transfer subunit: A3L10_09225; dihydroorotate dehydrogenase (NAD+) catalytic subunit: A3L10_06880.
5) Orotate + 5-Phospho-alpha-D-ribose 1-diphosphate <=> Orotidine 5'-phosphate. Orotidine 5'-phosphate + Diphosphate <=> Orotate + 5-Phospho-alpha-D-ribose 1-diphosphate (R01870, EC 2.4.2.10). Catalysed by orotate phosphoribosyltransferase: A3L10_07910.
6) Orotidine 5'-phosphate => UMP. Orotidine 5'-phosphate <=> UMP + CO2 (R00965, EC 4.1.1.23). Catalysed by orotidine-5'-phosphate decarboxylase: A3L10_06330.

Pyrimidine deoxyribonucleotide biosynthesis, UDP => dTTP (module M00938, partly present):
1) UDP => dUDP. dUDP + Thioredoxin disulfide + H2O <=> Thioredoxin + UDP (R02018, EC 1.17.4.1). Catalysed by ribonucleoside-diphosphate reductase alpha chain: A3L10_09535.
2) dUDP <=> dUTP. ATP + dUDP <=> ADP + dUTP (R02331, EC 2.7.4.6). Catalysed by nucleoside-diphosphate kinase: A3L10_01140.
3) dUTP => dUMP. Reaction R02100. No gene is listed for this step.
4) dUMP => dTMP. 5,10-Methylenetetrahydrofolate + dUMP + NADPH + H+ <=> Tetrahydrofolate + dTMP + NADP+ (R06613, EC 2.1.1.148). Catalysed by thymidylate synthase (FAD): A3L10_03645.
5) dTMP => dTDP. ATP + dTMP <=> ADP + dTDP (R02094, EC 2.7.4.9). Catalysed by dTMP kinase: A3L10_04430.
6) dTDP <=> dTTP. ATP + dTDP <=> ADP + dTTP (R02093, EC 2.7.4.6). Catalysed by nucleoside-diphosphate kinase: A3L10_01140.

Deoxyribonucleotide biosynthesis, ADP/GDP/CDP/UDP => dATP/dGTP/dCTP/dUTP (module M00053, partly present):
1) ADP => dADP. dADP + Thioredoxin disulfide + H2O <=> Thioredoxin + ADP (R02017, EC 1.17.4.1). Catalysed by ribonucleoside-diphosphate reductase alpha chain: A3L10_09535.
2) dADP => dATP. ATP + dADP <=> ADP + dATP (R01137, EC 2.7.4.6). Catalysed by nucleoside-diphosphate kinase: A3L10_01140.
3) New starting compound: GDP => dGDP. dGDP + Thioredoxin disulfide + H2O <=> GDP + Thioredoxin (R02019, EC 1.17.4.1). Catalysed by ribonucleoside-diphosphate reductase alpha chain: A3L10_09535.
4) dGDP => dGTP. ATP + dGDP <=> ADP + dGTP (R01857, EC 2.7.4.6). Catalysed by nucleoside-diphosphate kinase: A3L10_01140.
5) New starting compound: CDP => dCDP. dCDP + Thioredoxin disulfide + H2O <=> Thioredoxin + CDP (R02024, EC 1.17.4.1). Catalysed by ribonucleoside-diphosphate reductase alpha chain: A3L10_09535.
6) dCDP <=> dCTP. ATP + dCDP <=> ADP + dCTP (R02326, EC 2.7.4.6). Catalysed by nucleoside-diphosphate kinase: A3L10_01140.
7) New starting compound: UDP => dUDP. Reaction R02018 (A3L10_09535), as in step 1 of module M00938.
8) dUDP <=> dUTP. Reaction R02331 (A3L10_01140), as in step 2 of module M00938.

Further reactions:
* Uracil => UMP. UMP + Diphosphate <=> Uracil + 5-Phospho-alpha-D-ribose 1-diphosphate (R00966, EC 2.4.2.9). Catalysed by uracil phosphoribosyltransferase: A3L10_05005.
* UMP => Uridine. UMP + H2O <=> Uridine + Orthophosphate (R00963, EC 3.1.3.5). Catalysed by 5'/3'-nucleotidase: A3L10_02890.
* UMP => Uracil. UMP + Orthophosphate <=> Uracil + D-Ribose 1,5-bisphosphate (R10838, EC 2.4.2.57). Catalysed by AMP phosphorylase: A3L10_00560.
* Uridine <=> Uracil. Uridine + Orthophosphate <=> Uracil + alpha-D-Ribose 1-phosphate (R01876, EC 2.4.2.3). Catalysed by uridine phosphorylase: A3L10_05215.
* dUMP => dUDP. ATP + dUMP <=> ADP + dUDP (R02098, EC 2.7.4.9). Catalysed by dTMP kinase: A3L10_04430.
* dUMP => Deoxyuridine. dUMP + H2O <=> Deoxyuridine + Orthophosphate (R02102, EC 3.1.3.5). Catalysed by 5'/3'-nucleotidase: A3L10_02890.
* Deoxyuridine => dUMP. ATP + Deoxyuridine <=> ADP + dUMP (R02099, EC 2.7.1.21). Catalysed by thymidine kinase: A3L10_06220.
* Deoxyuridine <=> Uracil. Deoxyuridine + Orthophosphate <=> Uracil + 2-Deoxy-D-ribose 1-phosphate (R02484, EC 2.4.2.3). Catalysed by uridine phosphorylase: A3L10_05215.
* dTMP => Thymidine. dTMP + H2O <=> Thymidine + Orthophosphate (R01569, EC 3.1.3.5). Catalysed by 5'/3'-nucleotidase: A3L10_02890.
* Thymidine => dTMP. ATP + Thymidine <=> ADP + dTMP (R01567, EC 2.7.1.21). Catalysed by thymidine kinase: A3L10_06220.
* dTTP => dTMP. dTTP + H2O <=> dTMP + Diphosphate (R11323, EC 3.6.1.-). Catalysed by nucleoside triphosphate pyrophosphatase: A3L10_00475.
* UTP => UMP. UTP + H2O <=> UMP + Diphosphate (R00662, EC 3.6.1.-). Catalysed by nucleoside triphosphate pyrophosphatase: A3L10_00475.
* UTP => dUTP. UTP + Formate <=> dUTP + CO2 + H2O (R11635, EC 1.1.98.6). Catalysed by ribonucleoside-triphosphate reductase (formate): A3L10_09730.
* CTP => CMP. CTP + H2O <=> CMP + Diphosphate (R00515, EC 3.6.1.-). Catalysed by nucleoside triphosphate pyrophosphatase: A3L10_00475.
* Cytidine => CMP. ATP + Cytidine <=> ADP + CMP (R00513, EC 2.7.1.213). Catalysed by cytidine kinase: A3L10_08755.
* CMP => Cytidine. CMP + H2O <=> Cytidine + Orthophosphate (R00511, EC 3.1.3.5). Catalysed by 5'/3'-nucleotidase: A3L10_02890.
* CMP <=> CDP. ATP + CMP <=> ADP + CDP (R00512, EC 2.7.4.25). Catalysed by CMP/dCMP kinase: A3L10_05415.
* CMP => Cytosine. CMP + Orthophosphate <=> Cytosine + D-Ribose 1,5-bisphosphate (R10837, EC 2.4.2.57). Catalysed by AMP phosphorylase: A3L10_00560.
* dCMP => dUMP. dCMP + H2O <=> dUMP + Ammonia (R01663, EC 3.5.4.12). Catalysed by dCMP deaminase: A3L10_07020.
* dCMP => Deoxycytidine. dCMP + H2O <=> Deoxycytidine + Orthophosphate (R01664, EC 3.1.3.5). Catalysed by 5'/3'-nucleotidase: A3L10_02890.
* dCMP <=> dCDP. ATP + dCMP <=> ADP + dCDP (R01665, EC 2.7.4.25). Catalysed by CMP/dCMP kinase: A3L10_05415.
* 2'-Deoxy-5-hydroxymethylcytidine-5'-diphosphate => 2'-Deoxy-5-hydroxymethylcytidine-5'-triphosphate. 2'-Deoxy-5-hydroxymethylcytidine-5'-diphosphate + ATP <=> 2'-Deoxy-5-hydroxymethylcytidine-5'-triphosphate + ADP (R00139, EC 2.7.4.6). Catalysed by nucleoside-diphosphate kinase: A3L10_01140.
* dCTP => dUTP. dCTP + H2O <=> dUTP + Ammonia (R02325, EC 3.5.4.13). Catalysed by dCTP deaminase: A3L10_04380.
* CTP => dCTP. CTP + Formate <=> dCTP + CO2 + H2O (R11636, EC 1.1.98.6). Catalysed by ribonucleoside-triphosphate reductase (formate): A3L10_09730.
* 3'-UMP => Uridine. 3'-UMP + H2O <=> Uridine + Orthophosphate (R01877, EC 3.1.3.6). Catalysed by 5'/3'-nucleotidase: A3L10_02890.
* 3'-CMP => Cytidine. 3'-CMP + H2O <=> Cytidine + Orthophosphate (R02370, EC 3.1.3.6). Catalysed by 5'/3'-nucleotidase: A3L10_02890.

Modules complete in this genome:
* Pyrimidine ribonucleotide biosynthesis, UMP => UDP/UTP,CDP/CTP (M00052)
* Pentose bisphosphate pathway (nucleoside degradation), archaea, nucleoside/NMP => 3-PGA/glycerone phosphate (M00968)
